Pectin degradation in Amniculicola lignicola CBS 123094

Class: Glycan metabolism. Proteins placed by automatic annotation (unreviewed entries).

Sub-pathway: 2-dehydro-3-deoxy-D-gluconate from pectin
Step 1 of 5: pectinesterase (EC 3.1.1.11). Genes: P154DRAFT_495707 (A0A6A5W851), P154DRAFT_601992 (A0A6A5WBB6), P154DRAFT_546045 (A0A6A5WQV4)
  [(1->4)-alpha-D-galacturonosyl methyl ester](n) + n H2O = [(1->4)-alpha-D-galacturonosyl](n) + n methanol + n H(+) [RHEA:22380]

Not placed at a step:
Other members. Genes: P154DRAFT_599375 (A0A6A5WG24)
